Organism: Paractinoplanes atraurantiacus. Proteins placed by automatic annotation (unreviewed entries).

Sub-pathway: 2-hydroxy-3-oxobutyl phosphate from D-ribulose 5-phosphate
Step 1 of 1: 3,4-dihydroxy-2-butanone-4-phosphate synthase (EC 4.1.99.12); GTP cyclohydrolase II (EC 3.5.4.25). Genes: ribBA (SAMN05421748_117115, A0A285J8U5)
  D-ribulose 5-phosphate = (2S)-2-hydroxy-3-oxobutyl phosphate + formate + H(+) [RHEA:18457]
  GTP + 4 H2O = 2,5-diamino-6-hydroxy-4-(5-phosphoribosylamino)-pyrimidine + formate + 2 phosphate + 3 H(+) [RHEA:23704]

Sub-pathway: 5-amino-6-(D-ribitylamino)uracil from GTP
Step 1 of 4: GTP cyclohydrolase II (EC 3.5.4.25). Genes: SAMN05421748_104178 (A0A285HD96), ribA (SAMN05421748_107143, A0A285IAC9), ribA (SAMN05421748_116171, A0A285J5R9)
  GTP + 4 H2O = 2,5-diamino-6-hydroxy-4-(5-phosphoribosylamino)-pyrimidine + formate + 2 phosphate + 3 H(+) [RHEA:23704]
Step 2 of 4: diaminohydroxyphosphoribosylaminopyrimidine deaminase (EC 3.5.4.26); 5-amino-6-(5-phosphoribosylamino)uracil reductase (EC 1.1.1.193). Genes: SAMN05421748_117113 (A0A285JAW0)
  2,5-diamino-6-hydroxy-4-(5-phosphoribosylamino)-pyrimidine + H2O + H(+) = 5-amino-6-(5-phospho-D-ribosylamino)uracil + NH4(+) [RHEA:21868]
  5-amino-6-(5-phospho-D-ribitylamino)uracil + NADP(+) = 5-amino-6-(5-phospho-D-ribosylamino)uracil + NADPH + H(+) [RHEA:17845]

Sub-pathway: riboflavin from 2-hydroxy-3-oxobutyl phosphate and 5-amino-6-(D-ribitylamino)uracil
Step 1 of 2: 6,7-dimethyl-8-ribityllumazine synthase (EC 2.5.1.78). Genes: ribH (SAMN05421748_117116, A0A285J7G5)
  (2S)-2-hydroxy-3-oxobutyl phosphate + 5-amino-6-(D-ribitylamino)uracil = 6,7-dimethyl-8-(1-D-ribityl)lumazine + phosphate + 2 H2O + H(+) [RHEA:26152]

Pathway: riboflavin biosynthesis (cofactor biosynthesis) in Paractinoplanes atraurantiacus.
